Organism: Cellulosimicrobium cellulans F16. Proteins placed by automatic annotation (unreviewed entries).

Member: 3-hydroxyacyl-CoA dehydrogenase (EC 1.1.1.35). Genes: M768_20495 (A0A0M0F5Y4)
  a (3S)-3-hydroxyacyl-CoA + NAD(+) = a 3-oxoacyl-CoA + NADH + H(+) [RHEA:22432]

Pathway: fatty acid beta-oxidation (lipid metabolism) in Cellulosimicrobium cellulans F16.
